Organism: Actinoplanes derwentensis. Proteins placed by automatic annotation (unreviewed entries).

Other members. Genes: SAMN04489716_2023 (A0A1H1W8Y1)

Pathway: hopanoid biosynthesis (secondary metabolite biosynthesis) in Actinoplanes derwentensis.
